Serine--pyruvate aminotransferase (Spat, UniProt Q9W3Z3)

Organism: Drosophila melanogaster
EC: 2.6.1.44; 2.6.1.51
Copies in the complex: 2

Reactions catalysed:
L-Alanine + Glyoxylic acid <=> Glycine + Pyruvic acid
Pyruvic acid + L-Serine <=> Hydroxypyruvic acid + L-Alanine
Glycine + Pyruvic acid <=> L-Alanine + Glyoxylic acid